Organism: Actinoplanes friuliensis DSM 7358. Proteins placed by automatic annotation (unreviewed entries).

Member: 3-hydroxyacyl-CoA dehydrogenase (EC 1.1.1.35). Genes: AFR_35205 (U5W8G6)
  a (3S)-3-hydroxyacyl-CoA + NAD(+) = a 3-oxoacyl-CoA + NADH + H(+) [RHEA:22432]

Pathway: fatty acid beta-oxidation (lipid metabolism) in Actinoplanes friuliensis DSM 7358.
